# Bacterial secretion system - Sphingomonas daechungensis
KEGG pathway sdh03070
Organism: Sphingomonas daechungensis (Prokaryotes > Bacteria > Alphaproteobacteria > Sphingomonas)
Genes are placed on KEGG's reference pathway by orthology. The organism may not use every step.
Only part of this genome's gene assignments is listed here.
Class: Environmental Information Processing > Membrane transport

Genes
  secB (H9L15_09060): preprotein translocase subunit SecB [K03071]
  secD (H9L15_04100): preprotein translocase subunit SecD [K03072]
  secE (H9L15_14005): preprotein translocase subunit SecE [K03073]
  secF (H9L15_04095): preprotein translocase subunit SecF [K03074]
  secG (H9L15_09450): preprotein translocase subunit SecG [K03075]
  secY (H9L15_02420): preprotein translocase subunit SecY [K03076]
  ffh (H9L15_11235): signal recognition particle protein [K03106; EC 3.6.5.4]
  tatA (H9L15_02850): sec-independent protein translocase protein TatA [K03116]
  tatB (H9L15_02845): sec-independent protein translocase protein TatB [K03117]
  tatC (H9L15_02840): sec-independent protein translocase protein TatC [K03118]
  virB11 (H9L15_15020): P-type DNA transfer ATPase VirB11 [K03196; EC 7.4.2.8]
  yajC (H9L15_04105): preprotein translocase subunit YajC [K03210]
  yidC (H9L15_09120): YidC/Oxa1 family membrane protein insertase [K03217]
  H9L15_02135: TolC family outer membrane protein [K12340]
